Glyoxylate Metabolism in Hydrogenophaga pseudoflava NBRC 102511
Subsystem of EMBL GEMs Hydrogenophaga pseudoflava NBRC 102511, a genome-scale metabolic model of Hydrogenophaga pseudoflava NBRC 102511. It holds 3 reactions and 4 genes.
The model file names no subsystems; reactions are grouped by the subsystem or pathway that their identifiers have in BiGG, VMH, KEGG or MetaCyc, so a group may be only a fragment of its pathway.

1. Glyoxalate carboligase, EC 4.1.1.47
   2 Glyoxylate + H+ -> 2-Hydroxy-3-oxopropanoate + CO2  (cytosol)
   Genes: WP_066156146.1

2. Glycolate dehydrogenase (NAD), EC 1.1.1.79
   Glyoxylate + H+ + NADH -> Glycolate + NAD+  (cytosol)
   Genes: WP_066150441.1 or WP_066155277.1 or WP_066160588.1

3. Glycolate dehydrogenase (NADP), EC 1.1.1.79
   Glyoxylate + H+ + NADPH -> Glycolate + NADP+  (cytosol)
   Genes: WP_066150441.1 or WP_066155277.1 or WP_066160588.1

Genes: WP_066156146.1, WP_066150441.1, WP_066155277.1, WP_066160588.1